MapMan bin: Coenzyme metabolism > chlorophyll metabolism > chlorophyll biosynthesis > protochlorophyllide oxidoreductase (POR) activities > light-dependent POR
Species: Lolium perenne
Database: MapMan bin assignment (PLAZA 5.0)
Identifier: 7.13.1.4.1
Parent bin: Coenzyme metabolism > chlorophyll metabolism > chlorophyll biosynthesis > protochlorophyllide oxidoreductase (POR) activities

Genes assigned to this bin (3):
- V3.Lp_chr1_0G9268
- V3.Lp_chr2_0G24522
- V3.Lp_chr2_0G24520
